Lipid IV(A) biosynthesis in Alienimonas californiensis

Class: Glycolipid biosynthesis. Proteins placed by automatic annotation (unreviewed entries).

Sub-pathway: lipid IV(A) from (3R)-3-hydroxytetradecanoyl-[acyl-carrier-protein] and UDP-N-acetyl-alpha-D-glucosamine
Step 2 of 6: UDP-3-O-acyl-N-acetylglucosamine deacetylase (EC 3.5.1.108). Genes: lpxC (CA12_36200, A0A517PDP8)
  a UDP-3-O-[(3R)-3-hydroxyacyl]-N-acetyl-alpha-D-glucosamine + H2O = a UDP-3-O-[(3R)-3-hydroxyacyl]-alpha-D-glucosamine + acetate [RHEA:67816]
Step 6 of 6: tetraacyldisaccharide 4'-kinase (EC 2.7.1.130). Genes: lpxK (CA12_07520, A0A517P5N8)
  a lipid A disaccharide + ATP = a lipid IVA + ADP + H(+) [RHEA:67840]
